# Degradation of flavonoids - Lacipirellula parvula
KEGG pathway lpav00946
Organism: Lacipirellula parvula (Prokaryotes > Bacteria > Planctomycetota > Lacipirellula)
Genes are placed on KEGG's reference pathway by orthology. The organism may not use every step.
Class: Metabolism > Biosynthesis of other secondary metabolites

Flavonoids are polyphenolic compounds with the C6-C3-C6 skeleton structure. Natural flavonoids, including their O-glycoside and C-glycoside forms, are synthesized as plant secondary metabolites and thus ubiquitously found in foods of plant origin. Because of the potential health benefits of dietary flavonoids, there has been much interest in characterizing the involvement of gut microbiome and identifying key metabolites and their interactions. For example, equol metabolized from soy products is known to have estrogenic activity.

Reactions:
- Daidzin => Daidzein. Daidzin + H2O <=> Daidzein + beta-D-Glucose (R13051, EC 3.2.1.21). Catalysed by beta-glucosidase: PLANPX_2701.
- Genistin => Genistein. Genistin + H2O <=> Genistein + beta-D-Glucose (R13052, EC 3.2.1.21). Catalysed by beta-glucosidase: PLANPX_2701.
- Isoquercitrin => Quercetin. Isoquercitrin + H2O <=> Quercetin + beta-D-Glucose (R13065, EC 3.2.1.21). Catalysed by beta-glucosidase: PLANPX_2701.
- Naringenin 7-O-beta-D-glucoside => Naringenin. Naringenin 7-O-beta-D-glucoside + H2O <=> Naringenin + beta-D-Glucose (R13081, EC 3.2.1.21). Catalysed by beta-glucosidase: PLANPX_2701.
